Pathway: Acarbose and validamycin biosynthesis - Pseudorhizobium banfieldiae
KEGG pathway rht00525
Organism: Pseudorhizobium banfieldiae (Prokaryotes > Bacteria > Alphaproteobacteria > Pseudorhizobium)
Projected from a reference pathway through KEGG orthologs, so not all of it need apply to this organism.
Class: Metabolism > Biosynthesis of other secondary metabolites

Reactions:
- D-Glucose 1-phosphate => dTDP-glucose. dTTP + D-Glucose 1-phosphate <=> Diphosphate + dTDP-glucose (R02328, EC 2.7.7.24). Catalysed by glucose-1-phosphate thymidylyltransferase: rmlA (NT26_3324).
- dTDP-glucose => dTDP-4-oxo-6-deoxy-D-glucose. dTDP-glucose <=> dTDP-4-oxo-6-deoxy-D-glucose + H2O (R06513, EC 4.2.1.46). Catalysed by dTDP-glucose 4,6-dehydratase: rfbB (NT26_3322).
